Base excision repair - Staphylococcus edaphicus
KEGG pathway seda03410
Organism: Staphylococcus edaphicus (Prokaryotes > Bacteria > Bacilli > Staphylococcus)
The steps and any description are KEGG's general ones. This genome's genes are matched to them by orthology.
Class: Genetic Information Processing > Replication and repair

Base excision repair (BER) is the predominant DNA damage repair pathway for the processing of small base lesions, derived from oxidation and alkylation damages. BER is normally defined as DNA repair initiated by lesion-specific DNA glycosylases and completed by either of the two sub-pathways: short-patch BER where only one nucleotide is replaced and long-patch BER where 2-13 nucleotides are replaced. Each sub-pathway of BER relies on the formation of protein complexes that assemble at the site of the DNA lesion and facilitate repair in a coordinated fashion. This process of complex formation appears to provide an increase in specificity and efficiency to the BER pathway, thereby facilitating the maintenance of genome integrity by preventing the accumulation of highly toxic repair intermediates.

Genes:
nth (MNY58_07240): endonuclease III [K10773; EC 3.2.2.-, 4.2.99.18]
MNY58_11485: uracil-DNA glycosylase [K03648; EC 3.2.2.27]
mutY (MNY58_04880): A/G-specific adenine glycosylase [K03575; EC 3.2.2.31]
MNY58_03050: DNA-3-methyladenine glycosylase [K03652; EC 3.2.2.21]
mutM (MNY58_06150): bifunctional DNA-formamidopyrimidine glycosylase/DNA-(apurinic or apyrimidinic site) lyase [K10563; EC 3.2.2.23, 4.2.99.18]
MNY58_06265: DNA-3-methyladenine glycosylase I [K01246; EC 3.2.2.20]
MNY58_06755: deoxyribonuclease IV [K01151; EC 3.1.21.2]
polA (MNY58_06145): DNA polymerase I [K02335; EC 2.7.7.7]
recJ (MNY58_06380): single-stranded-DNA-specific exonuclease RecJ [K07462; EC 3.1.-.-]
ligA (MNY58_04710): NAD-dependent DNA ligase LigA [K01972; EC 6.5.1.2]
